MapMan bin: Protein modification > ADP-ribosylation > poly(ADP-ribose) glycohydrolase (PARG)
Species: Vaccinium macrocarpon
Database: MapMan bin assignment (PLAZA 5.0)
Identifier: 18.5.2
Parent bin: Protein modification > ADP-ribosylation

Genes assigned to this bin (1):
- vmacro17029
